resveratrol biosynthesis

Organism: Manihot esculenta
Source: CassavaCyc enzyme list, placed on PMN pathways by enzyme name (computationally predicted pathway/genome database)

Reaction steps:
1. 2 H+ + (E)-4-coumaroyl-CoA + H2O + 3 malonyl-CoA => 4 coenzyme A + 3 CO2 + p-coumaroyltriacetate (EC 2.3.1; RXN-7577)
   no enzyme is linked to this step in the database
2. H+ + (E)-4-coumaroyl-CoA + 2 malonyl-CoA => bis-noryangonin + 3 coenzyme A + 2 CO2 (EC 2.3.1; RXN-7575)
   enzyme: bis-noryangonin synthase, encoded by Manes.11G089600, Manes.04G078700, Manes.01G271100
3. 3 H+ + (E)-4-coumaroyl-CoA + 3 malonyl-CoA => trans-resveratrol + 4 coenzyme A + 4 CO2 (EC 2.3.1.95; RXN-87)
   no enzyme is linked to this step in the database
4. p-coumaroyltriacetate => p-coumaroyltriacetic acid lactone + H2O (RXN-7578; spontaneous)
   follows step 1

Genes (3): Manes.11G089600, Manes.04G078700, Manes.01G271100

Identifier: PWY-84
Pathway class: Stilbene Biosynthesis; Stilbene Phytoalexin Biosynthesis
Linked pathways: (E)-4-coumaroyl-CoA -> phenylpropanoid biosynthesis
Evidence in the reference record: computational

Summary (from the reference record of this pathway):
General background: Resveratrol (3,5,4'-trihydroxystilbene) is the major polyphenol produced in a restricted number of plant genera with Vitis, Arachis and Pinus as the prime representatives where it is formed as a general response to biotic and abiotic stress. Resveratrol has been recognized as a stilbene-type phytoalexin [PMID 8421520] [PMID 9127691] and represents a parent compound of a family of molecules such as glucosides (e.g. piceid) [PMID 12697026], methylated derivatives (e.g. pterostilbene) and oligomers (α-viniferin, ε-viniferin) [PMID 10552833] with some of them expressing a higher fungicide toxicity than resveratrol itself. The enzyme, stilbene synthase (STS), catalyzing the formation of either resveratrol from p-coumaryl-CoA and/or pinosylvin (pinosylvin metabolism) from cinnamoyl-CoA belongs to the plant specific polyketide synthases and is closely related to the chalcone synthase(s) (CHS) [PMID 2033084] [PMID 8083886]. However, and although both enzymes use the same condensation mechanism up to the tetraketide intermediate the ring closure is different leading to resveratrol via a aldol-type cyclization and decarboxylation (STS) and to naringenin chalcone by means of a Claisen-type cyclization (CHS) [PMID 11432743]. While chalcone synthase is present in most higher plants stilbene synthase has a much more resticted distribution in the plant kingdom. It has been demonstrated that CHS and STS share a high similarity on the DNA and protein level [PMID 2450022] and that the enzyme(s) activity and specificity can be altered by just a few changes on the nucleotide level [PMID 2200709] [PMID 2033084] [PMID 1400374] [PMID 8083886]. Stilbenes have been shown to possess a number of attributes that makes them a desirable compound class for genetic engineering. The introduction of stilbene synthase to plant species devoid of this enzymes leads to the formation of resveratrol [PMID 2103451] and its 3-O-glucosid (piceid) [PMID 8421520], at the same time diminishing the content of the antinutritive sinapate esters in Brassica napus [PMID 16160820] (sinapate ester biosynthesis) or enhancing the tolerance against the grapevine mold Botrytis cinera [PMID 11432907]. The often observed glucosylation of resveratrol has been discussed as protective measure to prevent molecules from enzymic oxidation and therefore extending the half-life of these compounds in the cell [PMID 12697026]. The increase or introduction of resveratrol and its derivatives in plants is highly beneficial for the human diet since stilbenes have been demonstrated to have cardioprotective effects and anticancer properties [PMID 15517885] [PMID 9127691]. About the pathway: Resveratrol is synthesized from p-coumaroyl-CoA and 3 molecules of malonyl-CoA. The enzyme stilbene (or resveratrol) synthase is not very specific and can also accept other CoA esters, aliphatic as well as aromatic ones as primers for poylyketide synthesis including substrates not being present in plants [PMID 12620343] [PMID 11432743]. It is therefore considered as one of the major generators of carbon skeleton diversity in natural products. A common observation for this type of reactions is the occurrence of derailment products such as bis-noryangonin and p-coumaroyltriacetic acid lactone. The formation of bis-noryangonin has been detected in most stilbene synthase catalyzed reactions [PMID 12620343] [PMID 11432743] and has been described as an artificial bye-product of the chalcone/stilbene synthase reaction after the addition of 2 malonyl-CoA [PMID 1155951]. However, the enzyme responsible for the catalysis of bisnoryangonin, i.e. styrylpyrone synthase has been partially purified from Equisetum arvense and demonstrated to be different from chalcone oder stilbene synthase. The enzyme also accepts with lower efficiency caffeoyl-CoA which leads to the formation of hispidin (hispidin) representing another styrylpyrone detected in this more primitive gametophyte. The formation of p-coumaroyltriacetic acid lactone is catalyzed by a novel enzyme distinct from stilbene synthase [PMID 10469148]. The enzyme converts p-coumaryl-CoA and 3 molecules of malonyl-CoA to a novel pyrone, a linear tetraketide which has been elongated but not cyclized, i.e. p-coumaroyltriacetate. The final cyclization to p-coumaryltriacetic acid lactone occurs spontaneously.
